Organism: Petunia axillaris
Source: MapMan bin assignment (PLAZA 5.0)

Component (1):
Peaxi162Scf00889g00224

Component (1):
Peaxi162Scf00104g00022

MapMan bin: Carbohydrate metabolism > starch metabolism > biosynthesis > ISA1-ISA2 isoamylase-type starch debranching complex
Identifier: 3.2.2.6
Parent bin: Carbohydrate metabolism > starch metabolism > biosynthesis
Child terms with annotated genes: Carbohydrate metabolism > starch metabolism > biosynthesis > ISA1-ISA2 isoamylase-type starch debranching complex > component ISA1 (1); Carbohydrate metabolism > starch metabolism > biosynthesis > ISA1-ISA2 isoamylase-type starch debranching complex > component ISA2 (1)
